Ornithine decarboxylase (Odc1, UniProt P09057)

Organism: Rattus norvegicus
EC: 4.1.1.17
Copies in the complex: 2

Reactions catalysed
Ornithine => Putrescine + Carbon dioxide

Function
Catalyzes the first and rate-limiting step of polyamine biosynthesis that converts ornithine into putrescine, which is the precursor for the polyamines, spermidine and spermine. Polyamines are essential for cell proliferation and are implicated in cellular processes, ranging from DNA replication to apoptosis.